Treponema sp. OMZ 790

Carbohydrate-active enzymes of this genome, by CAZy family (locus or protein name [GenBank protein]).
Taxonomy ID: 2563665
Lineage: cellular organisms; Bacteria; Pseudomonadati; Spirochaetota; Spirochaetia; Treponematales; Treponemataceae; Treponema; unclassified Treponema
Glycoside Hydrolases (GH) in 16 proteins; GlycosylTransferases (GT) in 22 proteins; Carbohydrate-Binding Modules (CBM) in 6 proteins

GH1
  E4O01_02735 [UTC70332.1]
GH3
  E4O01_14345 [UTC69799.1]
  E4O01_07575 [UTC68596.1]
GH13
  E4O01_00280 [UTC69876.1]
  E4O01_13475 [UTC69638.1]
GH23
  E4O01_08625 [UTC68787.1]
GH23+CBM50+CBM50
  E4O01_02635 [UTC70314.1]
GH29
  E4O01_14100 [UTC71251.1]
GH57
  E4O01_07980 [UTC68669.1]
  E4O01_06510 [UTC70973.1]
GH63
  E4O01_09460 [UTC68932.1]
GH77
  E4O01_01845 (MalQ) [UTC70166.1]
GH166
  E4O01_05385 [UTC70769.1]
GH171
  E4O01_03135 [UTC70412.1]
GHnc
  E4O01_14065 [UTC69746.1]
GT2
  E4O01_06200 [UTC70915.1]
  E4O01_06260 [UTC70925.1]
  E4O01_06245 [UTC70923.1]
  E4O01_06210 [UTC70917.1]
GT4
  E4O01_06220 [UTC70919.1]
  E4O01_06165 [UTC70910.1]
  E4O01_12070 [UTC69383.1]
  E4O01_03445 [UTC70468.1]
  E4O01_05605 [UTC70810.1]
GT5
  E4O01_05500 (GlgA) [UTC70790.1]
GT25
  E4O01_06195 (fragment) [UTC70914.1]
  E4O01_06205 [UTC70916.1]
GT26
  E4O01_02770 [UTC70339.1]
GT28
  E4O01_07060 (MurG) [UTC71073.1]
GT32
  E4O01_06170 [UTC71191.1]
GT35
  E4O01_08920 [UTC68841.1]
GT51
  E4O01_02665 (PbpC) [UTC70320.1]
  E4O01_04590 [UTC70652.1]
GT119
  E4O01_03850 (RodA) [UTC70531.1]
  E4O01_07675 (FtsW) [UTC68615.1]
GTnc
  E4O01_06675 [UTC71003.1]
  E4O01_06680 [UTC71004.1]
CBM48+GH13
  E4O01_11965 (GlgX) [UTC69362.1]
CBM50
  E4O01_08630 [UTC68788.1]
CBM50+CBM50
  E4O01_07150 [UTC71091.1]
  E4O01_08805 [UTC68819.1]
  E4O01_11095 [UTC69205.1]